Urea degradation in Yoonia rosea

Class: Nitrogen metabolism. Proteins placed by automatic annotation (unreviewed entries).

Sub-pathway: CO(2) and NH(3) from urea (urease route)
Step 1 of 1: urease (EC 3.5.1.5). Genes: ureA (SAMN05421665_0149, A0A1R3WAN6), ureB (SAMN05421665_0150, A0A1R3WBB6), ureC (SAMN05421665_0151, A0A1R3WBF2)
  urea + 2 H2O + H(+) = hydrogencarbonate + 2 NH4(+) [RHEA:20557]
